Protein modification > targeting peptide maturation > mitochondrion > mitochondrial intermediate peptidase (OCT1/MIP)
Ananas comosus, MapMan bin assignment (PLAZA 5.0)

Identifier: 18.11.2.4
Parent bin: Protein modification > targeting peptide maturation > mitochondrion

Genes assigned to this bin (1):
- LOC109715359 (probable mitochondrial intermediate peptidase, mitochondrial)
